EMBL GEMs Mycoplasma pullorum B359 6: Exchange and demand reactions
Organism: Mycoplasma pullorum B359 6
84 reactions.

Boundary reactions, extracellular space, both ways: (S)-Propane-1,2-diol; D-Glucose; H2O; H+; L-Leucine; 4-Aminobenzoate; Chloride; Dextrin; 4-Aminobutanoate; Acetaldehyde; Phosphate; Riboflavin; Ammonium; 2-Oxoglutarate; L-Malate; L-Glutamine; L-Threonine; L-Arginine; AMP; Cys-Gly; Maltose; Maltotriose; Starch n=1200 repeat units (300 repeat units amylose, 900 repeat units amylopectin, corresponds to potatoe starch); Amylose (n=300 repeat units, alpha-1,4-glc); Fe3+; L-Lysine; Ornithine; L-Aspartate; L-Phenylalanine; Potassium; Butyrate (n-C4:0); Benzoate; Calcium; L-Citrulline; Magnesium; Mn2+; Co2+; Zinc; Formate; CMP; CO2; Coenzyme A; Cu2+; O2; L-Glutamate; 2-Dehydro-3-deoxy-D-gluconate; Dihydroxyacetone; Fe2+; Folate; D-Fructose; Sn-Glycero-3-phosphoethanolamine; Glycerophosphoglycerol; Galactitol; D-Glucosamine; D-Glyceraldehyde; Glycolate; Glycogen (n=1500 repeat units) (glc alpha 1,4/6 glc); Glycerol; GMP; Hydrogen sulfide; L-Histidine; L-Isoleucine; L-Lactate; Maltoheptaose; Melibiose; L-Methionine; Undecaprenyl-diphospho-N-acetylmuramoyl-(N-acetylglucosamine)-L-ala-D-glu-meso-2,6-diaminopimeloyl-D-ala-D-ala; NMN; UMP; Nitrate; (R)-Pantothenate; L-Prolinylglycine; Putrescine; Pullulan (n=1200 repeat units, alpha-1,4 and alph-1,6 bounds); Pyridoxamine; L-Tryptophan; L-Tyrosine; L-Valine; Raffinose; Urea; D-Ribose; Sucrose; Thiamin; Trehalose.